(S)-3-hydroxy-3-methylglutaryl-CoA degradation in Penicillium arizonense

Class: Metabolic intermediate metabolism. Proteins placed by automatic annotation (unreviewed entries).

Sub-pathway: acetoacetate from (S)-3-hydroxy-3-methylglutaryl-CoA
Step 1 of 1: hydroxymethylglutaryl-CoA lyase (EC 4.1.3.4). Genes: PENARI_c013G08438 (A0A1F5LEI2), PENARI_c007G05111 (A0A1F5LK79)
  (3S)-3-hydroxy-3-methylglutaryl-CoA = acetoacetate + acetyl-CoA [RHEA:24404]
